L-histidine degradation into L-glutamate in Labedaea rhizosphaerae

Class: Amino-acid degradation. Proteins placed by automatic annotation (unreviewed entries).

Sub-pathway: N-formimidoyl-L-glutamate from L-histidine
Step 1 of 3: histidine ammonia-lyase (EC 4.3.1.3). Genes: EV186_106185 (A0A4R6S2K7)
  L-histidine = trans-urocanate + NH4(+) [RHEA:21232]
Step 2 of 3: urocanate hydratase (EC 4.2.1.49). Genes: hutU (EV186_106186, A0A4R6S2J4)
  4-imidazolone-5-propanoate = trans-urocanate + H2O [RHEA:13101]
Step 3 of 3: imidazolonepropionase (EC 3.5.2.7). Genes: hutI (EV186_106189, A0A4R6S4X9)
  4-imidazolone-5-propanoate + H2O = N-formimidoyl-L-glutamate [RHEA:23660]
